Cysteine and methionine metabolism - Dactylosporangium vinaceum NRRL B-16297
KEGG pathway dvc00270
Organism: Dactylosporangium vinaceum NRRL B-16297 (Prokaryotes > Bacteria > Actinomycetota > Dactylosporangium)
The steps and any description are KEGG's general ones. This genome's genes are matched to them by orthology.
Class: Metabolism > Amino acid metabolism

Methionine biosynthesis, aspartate => homoserine => methionine (module M00017, complete in this genome)
1) L-Aspartate => 4-Phospho-L-aspartate. ATP + L-Aspartate <=> ADP + 4-Phospho-L-aspartate (R00480, EC 2.7.2.4). Catalysed by aspartate kinase: Dvina_50725.
2) 4-Phospho-L-aspartate => L-Aspartate 4-semialdehyde. L-Aspartate 4-semialdehyde + Orthophosphate + NADP+ <=> 4-Phospho-L-aspartate + NADPH + H+ (R02291, EC 1.2.1.11). Catalysed by aspartate-semialdehyde dehydrogenase: Dvina_44710, Dvina_50720.
3) L-Aspartate 4-semialdehyde <=> L-Homoserine. L-Homoserine + NAD+ <=> L-Aspartate 4-semialdehyde + NADH + H+ (R01773, EC 1.1.1.3). Catalysed by homoserine dehydrogenase: Dvina_07190. Alternatively: L-Homoserine + NADP+ <=> L-Aspartate 4-semialdehyde + NADPH + H+ (R01775, EC 1.1.1.3). Catalysed by homoserine dehydrogenase: Dvina_07190.
4) L-Homoserine <=> O-Succinyl-L-homoserine. Succinyl-CoA + L-Homoserine <=> CoA + O-Succinyl-L-homoserine (R01777, EC 2.3.1.46). Catalysed by homoserine O-acetyltransferase/O-succinyltransferase: Dvina_29055.
5) O-Succinyl-L-homoserine => L-Cystathionine. O-Succinyl-L-homoserine + L-Cysteine <=> L-Cystathionine + Succinate (R03260, EC 2.5.1.48). Catalysed by cystathionine gamma-synthase: Dvina_49020.
6) From the product of step 3: L-Homoserine => O-Phospho-L-homoserine. ATP + L-Homoserine <=> ADP + O-Phospho-L-homoserine (R01771, EC 2.7.1.39). Catalysed by homoserine kinase: Dvina_07220.
7) O-Phospho-L-homoserine => L-Cystathionine. Reaction R13363. No gene is listed for this step.
8) L-Cystathionine => L-Homocysteine. L-Cystathionine + H2O <=> L-Homocysteine + Ammonia + Pyruvate (R01286, EC 4.4.1.13). Catalysed by cysteine-S-conjugate beta-lyase: Dvina_22505, Dvina_23910.
9) L-Homocysteine => L-Methionine. 5-Methyltetrahydrofolate + L-Homocysteine <=> Tetrahydrofolate + L-Methionine (R00946, EC 2.1.1.13). Catalysed by 5-methyltetrahydrofolate--homocysteine methyltransferase: metH (Dvina_37095). Alternatively: 5-Methyltetrahydropteroyltri-L-glutamate + L-Homocysteine <=> Tetrahydropteroyltri-L-glutamate + L-Methionine (R04405, EC 2.1.1.14). Catalysed by 5-methyltetrahydropteroyltriglutamate--homocysteine methyltransferase: Dvina_10415.

Methionine degradation (module M00035, complete in this genome)
1) L-Methionine => S-Adenosyl-L-methionine. Orthophosphate + Diphosphate + S-Adenosyl-L-methionine <=> ATP + L-Methionine + H2O (R00177, EC 2.5.1.6). Catalysed by S-adenosylmethionine synthetase: Dvina_31500, Dvina_42045.
2) S-Adenosyl-L-methionine => S-Adenosyl-L-homocysteine. S-Adenosyl-L-methionine + DNA cytosine <=> S-Adenosyl-L-homocysteine + 5-Methylcytosine in DNA (R04858, EC 2.1.1.37). Catalysed by DNA (cytosine-5)-methyltransferase 1: dcm (Dvina_51705).
3) S-Adenosyl-L-homocysteine => L-Homocysteine. S-Adenosyl-L-homocysteine + H2O <=> Adenosine + L-Homocysteine (R00192, EC 3.13.2.1). Catalysed by adenosylhomocysteinase: Dvina_27440, Dvina_31505, Dvina_48585.
4) L-Serine + L-Homocysteine => L-Cystathionine. L-Serine + L-Homocysteine <=> L-Cystathionine + H2O (R01290, EC 4.2.1.22). Catalysed by cystathionine beta-synthase: Dvina_18040, Dvina_49065.

Further reactions
* 5'-Methylthioadenosine => S-Methyl-5-thio-D-ribose 1-phosphate. 5'-Methylthioadenosine + Orthophosphate <=> Adenine + S-Methyl-5-thio-D-ribose 1-phosphate (R01402, EC 2.4.2.28). Catalysed by 5'-methylthioadenosine phosphorylase: Dvina_48295.
* S-Methyl-5-thio-D-ribose 1-phosphate <=> S-Methyl-5-thio-D-ribulose 1-phosphate (R04420, EC 5.3.1.23). Catalysed by methylthioribose-1-phosphate isomerase: mtnA (Dvina_50810).
* L-Cystathionine <=> L-Cysteine. L-Cystathionine + H2O <=> L-Cysteine + Ammonia + 2-Oxobutanoate (R01001, EC 4.4.1.1). Catalysed by cystathionine gamma-lyase: Dvina_08130, Dvina_33780.
* Methanethiol => L-Methionine. O-Acetyl-L-homoserine + Methanethiol <=> L-Methionine + Acetate (R00651, EC 2.5.1.49). Catalysed by O-acetylhomoserine (thiol)-lyase: Dvina_18140, Dvina_29060.
* L-Homoserine => O-Acetyl-L-homoserine. Acetyl-CoA + L-Homoserine <=> CoA + O-Acetyl-L-homoserine (R01776, EC 2.3.1.31). Catalysed by homoserine O-acetyltransferase/O-succinyltransferase: Dvina_29055.
* O-Acetyl-L-homoserine => L-Homocysteine. O-Acetyl-L-homoserine + Hydrogen sulfide <=> L-Homocysteine + Acetate (R01287, EC 2.5.1.49). Catalysed by O-acetylhomoserine (thiol)-lyase: Dvina_18140, Dvina_29060.
* O-Acetyl-L-homoserine => L-Homocysteine. O-Acetyl-L-homoserine + Thiosulfate + Thioredoxin + H+ <=> L-Homocysteine + Sulfite + Thioredoxin disulfide + Acetate (R02026). Catalysed by cystathionine gamma-synthase: Dvina_49020; O-acetylhomoserine (thiol)-lyase: Dvina_18140, Dvina_29060.
* O-Acetyl-L-homoserine => L-Cystathionine. O-Acetyl-L-homoserine + L-Cysteine <=> L-Cystathionine + Acetate (R03217, EC 2.5.1.48). Catalysed by cystathionine gamma-synthase: Dvina_49020.
* O-Succinyl-L-homoserine => 2-Oxobutanoate. O-Succinyl-L-homoserine + H2O <=> 2-Oxobutanoate + Succinate + Ammonia (R00999, EC 2.5.1.48). Catalysed by cystathionine gamma-synthase: Dvina_49020.
* 2-Oxobutanoate <=> (S)-2-Aminobutanoate. (S)-2-Aminobutanoate + 2-Oxoglutarate <=> 2-Oxobutanoate + L-Glutamate (R10991, EC 2.6.1.42). Catalysed by branched-chain amino acid aminotransferase: Dvina_07935, Dvina_46435, Dvina_50490.
* (S)-2-Aminobutanoate => gamma-L-Glutamyl-L-2-aminobutyrate. ATP + L-Glutamate + (S)-2-Aminobutanoate <=> ADP + Orthophosphate + gamma-L-Glutamyl-L-2-aminobutyrate (R10993, EC 6.3.2.2). Catalysed by glutamate---cysteine ligase: Dvina_27965, egtA (Dvina_39815).
* O-Succinyl-L-homoserine => L-Homocysteine. O-Succinyl-L-homoserine + Hydrogen sulfide <=> L-Homocysteine + Succinate (R01288, EC 2.5.1.48). Catalysed by cystathionine gamma-synthase: Dvina_49020.
* L-Cysteine <=> Pyruvate. L-Cysteine + H2O <=> Hydrogen sulfide + Pyruvate + Ammonia (R00782, EC 4.4.1.1, 4.4.1.13). Catalysed by cystathionine gamma-lyase: Dvina_08130, Dvina_33780; cysteine-S-conjugate beta-lyase: Dvina_22505, Dvina_23910.
* 3-Sulfino-L-alanine => 3-Sulfinylpyruvate. 3-Sulfino-L-alanine + 2-Oxoglutarate <=> 3-Sulfinylpyruvate + L-Glutamate (R02619, EC 2.6.1.1). Catalysed by aspartate aminotransferase: Dvina_20710.
* Mercaptopyruvate => Pyruvate. Mercaptopyruvate + Thioredoxin <=> Hydrogen sulfide + Pyruvate + Thioredoxin disulfide (R03105, EC 2.8.1.2). Catalysed by thiosulfate/3-mercaptopyruvate sulfurtransferase: Dvina_00130, Dvina_03460, Dvina_09045, Dvina_18470.
* L-Cysteine <=> Mercaptopyruvate. L-Cysteine + 2-Oxoglutarate <=> Mercaptopyruvate + Glutamate (R00896, EC 2.6.1.1). Catalysed by aspartate aminotransferase: Dvina_20710.
* L-Cysteate <=> 3-Sulfopyruvate. L-Cysteate + 2-Oxoglutarate <=> 3-Sulfopyruvate + L-Glutamate (R02433, EC 2.6.1.1). Catalysed by aspartate aminotransferase: Dvina_20710.
* L-Cystine => Thiocysteine. L-Cystine + H2O <=> Pyruvate + Ammonia + Thiocysteine (R02408, EC 4.4.1.1, 4.4.1.13). Catalysed by cystathionine gamma-lyase: Dvina_08130, Dvina_33780; cysteine-S-conjugate beta-lyase: Dvina_22505, Dvina_23910.
* O-Phospho-L-serine <=> 3-Phosphonooxypyruvate. O-Phospho-L-serine + 2-Oxoglutarate <=> 3-Phosphonooxypyruvate + L-Glutamate (R04173, EC 2.6.1.52). Catalysed by phosphoserine aminotransferase: Dvina_50610.
* 3-Phosphonooxypyruvate <=> 3-Phospho-D-glycerate. 3-Phospho-D-glycerate + NAD+ <=> 3-Phosphonooxypyruvate + NADH + H+ (R01513, EC 1.1.1.95). Catalysed by D-3-phosphoglycerate dehydrogenase / 2-oxoglutarate reductase: Dvina_07925, serA (Dvina_35765).
* (2R)-3-Sulfolactate <=> 3-Sulfopyruvate. (2R)-3-Sulfolactate + NAD+ <=> 3-Sulfopyruvate + NADH + H+ (R07136, EC 1.1.1.37). Catalysed by malate dehydrogenase: Dvina_27905.

Modules complete in this genome
* Methionine degradation (M00035)
* Cysteine biosynthesis, homocysteine + serine => cysteine (M00338)
* Methionine biosynthesis, aspartate => homoserine => methionine (M00017)
